Organism: Mangrovibacter phragmitis. Proteins placed by automatic annotation (unreviewed entries).

Sub-pathway: L-ornithine from N(2)-acetyl-L-ornithine (linear)
Step 1 of 1: acetylornithine deacetylase (EC 3.5.1.16). Genes: argE (A9B99_19300, A0A1B7L6K2)
  N(2)-acetyl-L-ornithine + H2O = L-ornithine + acetate [RHEA:15941]

Sub-pathway: N(2)-acetyl-L-ornithine from L-glutamate
Step 1 of 4: amino-acid N-acetyltransferase (EC 2.3.1.1). Genes: argA (A9B99_16280, A0A1B7KY54)
  L-glutamate + acetyl-CoA = N-acetyl-L-glutamate + CoA + H(+) [RHEA:24292]
Step 2 of 4: acetylglutamate kinase (EC 2.7.2.8). Genes: argB (A9B99_19290, A0A1B7L637)
  N-acetyl-L-glutamate + ATP = N-acetyl-L-glutamyl 5-phosphate + ADP [RHEA:14629]
Step 3 of 4: N-acetyl-gamma-glutamyl-phosphate reductase (EC 1.2.1.38). Genes: argC (A9B99_19295, A0A1B7L5X6)
  N-acetyl-L-glutamate 5-semialdehyde + phosphate + NADP(+) = N-acetyl-L-glutamyl 5-phosphate + NADPH + H(+) [RHEA:21588]
Step 4 of 4: acetylornithine transaminase (EC 2.6.1.11); succinyldiaminopimelate transaminase (EC 2.6.1.17). Genes: argD (A9B99_08075, A0A1B7L4B9), argD (A9B99_18430, A0A1B7L7E7)
  N(2)-acetyl-L-ornithine + 2-oxoglutarate = N-acetyl-L-glutamate 5-semialdehyde + L-glutamate [RHEA:18049]
  N-succinyl-(2S,6S)-2,6-diaminopimelate + 2-oxoglutarate = (S)-2-succinylamino-6-oxoheptanedioate + L-glutamate [RHEA:11960]

Sub-pathway: carbamoyl phosphate from bicarbonate
Step 1 of 1: carbamoyl-phosphate synthase (glutamine-hydrolyzing) (EC 6.3.5.5). Genes: carA (A9B99_09895, A0A1B7L2H2)
  hydrogencarbonate + L-glutamine + 2 ATP + H2O = carbamoyl phosphate + L-glutamate + 2 ADP + phosphate + 2 H(+) [RHEA:18633]
  L-glutamine + H2O = L-glutamate + NH4(+) [RHEA:15889]
Step 1 of 1: carbamoyl-phosphate synthase (glutamine-hydrolyzing) (EC 6.3.5.5); carbamoyl-phosphate synthase (ammonia) (EC 6.3.4.16). Genes: carB (A9B99_09900, A0A1B7L308)
  hydrogencarbonate + L-glutamine + 2 ATP + H2O = carbamoyl phosphate + L-glutamate + 2 ADP + phosphate + 2 H(+) [RHEA:18633]
  hydrogencarbonate + NH4(+) + 2 ATP = carbamoyl phosphate + 2 ADP + phosphate + 2 H(+) [RHEA:18029]

Sub-pathway: L-arginine from L-ornithine and carbamoyl phosphate
Step 2 of 3: argininosuccinate synthase (EC 6.3.4.5). Genes: argG (A9B99_19285, A0A1B7L608)
  L-citrulline + L-aspartate + ATP = 2-(N(omega)-L-arginino)succinate + AMP + diphosphate + H(+) [RHEA:10932]
Step 3 of 3: argininosuccinate lyase (EC 4.3.2.1). Genes: argH (A9B99_14160, A0A1B7KZI0), argH (A9B99_19280, A0A1B7L6J2)
  2-(N(omega)-L-arginino)succinate = fumarate + L-arginine [RHEA:24020]

Not placed at a step:
Other members. Genes: argR (A9B99_15020, A0A1B7L084), argR (A9B99_08830, A0A1B7L255)

Pathway: L-arginine biosynthesis (amino-acid biosynthesis) in Mangrovibacter phragmitis.
